Organism: Aegilops tauschii
Source: MapMan bin assignment (PLAZA 5.0)

Genes assigned to this bin (2):
- AET4Gv20176300
- AET6Gv20579800

MapMan bin: Amino acid metabolism > biosynthesis > pyruvate family > pyruvate-derived amino acids > acetolactate synthase complex > regulatory subunit
Identifier: 4.1.3.2.1.2
Parent bin: Amino acid metabolism > biosynthesis > pyruvate family > pyruvate-derived amino acids > acetolactate synthase complex
